Organism: Ideonella dechloratans CCUG 30977, genome GCF_021049305.1 (Betaproteobacteria); 5 of 8 orthologous groups of one pathway present.

- Zwf, Glucose-6-phosphate dehydrogenase (COG0364; EC 1.1.1.49): LRM40_RS03970 (WP_151122740.1, 481 aa), LRM40_RS05070 (WP_151122115.1, 489 aa)
  D-glucose 6-phosphate + NADP(+) = 6-phospho-D-glucono-1,5-lactone + NADPH + H(+)
- Rpe, Ribulose-5-phosphate 3-epimerase (COG0036; EC 5.1.3.1): LRM40_RS15710 (WP_151124924.1, 227 aa)
  D-ribulose 5-phosphate = D-xylulose 5-phosphate
- RpiA, Ribose 5-phosphate isomerase A (COG0120; EC 5.3.1.6): LRM40_RS12440 (WP_151125023.1, 220 aa)
  aldehydo-D-ribose 5-phosphate = D-ribulose 5-phosphate
- TktA, Transketolase (COG0021; EC 2.2.1.1): LRM40_RS00255 (WP_310739993.1, 686 aa), LRM40_RS16135 (WP_151124641.1, 685 aa)
  D-sedoheptulose 7-phosphate + D-glyceraldehyde 3-phosphate = aldehydo-D-ribose 5-phosphate + D-xylulose 5-phosphate
- TalB, Transaldolase (COG0176; EC 2.2.1.2): LRM40_RS03975 (WP_151122742.1, 315 aa)
  D-sedoheptulose 7-phosphate + D-glyceraldehyde 3-phosphate = D-erythrose 4-phosphate + beta-D-fructose 6-phosphate
Not found in this genome: Pgl (COG0363), Gnd (COG0362), RpiB (COG0698)

Pathway or system: Pentose phosphate pathway.
